Organism: Acer truncatum
Source: MapMan bin assignment (PLAZA 5.0)

Genes assigned to this bin (1):
- Atru.BG.200.p

MapMan bin: RNA biosynthesis > organelle machinery > RNA polymerase activities > plastid-encoded RNA polymerase (PEP) complex > essential co-factor components > component PAP2/TAC2
Identifier: 15.6.1.2.2.2
Parent bin: RNA biosynthesis > organelle machinery > RNA polymerase activities > plastid-encoded RNA polymerase (PEP) complex > essential co-factor components
